Organism: Aquilegia oxysepala
Source: MapMan bin assignment (PLAZA 5.0)

Genes assigned to this bin (3):
- Aqoxy1G03048
- Aqoxy1G03144
- Aqoxy3G00310

MapMan bin: Cell wall organisation > sporopollenin > biosynthesis > tetraketide alpha-pyrone reductase (TKPR)
Identifier: 21.8.1.6
Parent bin: Cell wall organisation > sporopollenin > biosynthesis
